Sulfur metabolism in Photobacterium phosphoreum
Subsystem of Photobacterium_phosphoreum_S22_bc18_testmultiplegenomes (TheMEMOLab/SalmonMicrobialGenomeAtlas_SMGA), a genome-scale metabolic model of Photobacterium phosphoreum. It holds 5 reactions and 9 genes.

1. Sulfate adenyltransferase, EC 2.7.7.4
   ATP + GTP + H2O + sulfate -> 5-adenylyl sulfate(2-) + GDP + phosphate + Diphosphate  (cytosol)
   Genes: Photobacterium_phosphoreum_S22_bc18__testmultiplegenomes.RAST.CDS.2896 and Photobacterium_phosphoreum_S22_bc18__testmultiplegenomes.RAST.CDS.2895

2. sulfite reductase (NADPH2), EC 1.8.1.2
   3 H2O + Hydrogen sulfide + 3 NADP+ <-> 5 H+ + 3 NADPH + Sulfite  (cytosol)
   Genes: Photobacterium_phosphoreum_S22_bc18__testmultiplegenomes.RAST.CDS.2884 and Photobacterium_phosphoreum_S22_bc18__testmultiplegenomes.RAST.CDS.2885

3. Thiosulfate Sulfurtransferase
   hydrogen cyanide + thiosulfate(2-) <-> H+ + Sulfite + thiocyanate  (cytosol)
   Genes: (Photobacterium_phosphoreum_S22_bc18__testmultiplegenomes.RAST.CDS.1558 or Photobacterium_phosphoreum_S22_bc18__testmultiplegenomes.RAST.CDS.881) or Photobacterium_phosphoreum_S22_bc18__testmultiplegenomes.RAST.CDS.2490

4. AMP,sulfite:thioredoxin-disulfide oxidoreductase(adenosine-5-phosphosulfate-forming)
   H2O + Phosphoadenosine phosphosulfate + Reduced thioredoxin -> AMP + 2 H+ + phosphate + Sulfite + Oxidized thioredoxin  (cytosol)
   Genes: Photobacterium_phosphoreum_S22_bc18__testmultiplegenomes.RAST.CDS.2886

5. Thioredoxin reductase (EC 1.8.1.9)
   H+ + NADPH + Oxidized thioredoxin <-> NADP+ + Reduced thioredoxin  (cytosol)
   Genes: Photobacterium_phosphoreum_S22_bc18__testmultiplegenomes.RAST.CDS.1645